EMBL GEMs Streptomyces fulvoviolaceus NRRL B 2870: Putative Transporters
Organism: Streptomyces fulvoviolaceus NRRL B 2870
4 reactions and 3 genes.
The model file names no subsystems; reactions are grouped by the subsystem or pathway that their identifiers have in BiGG, VMH, KEGG or MetaCyc, so a group may be only a fragment of its pathway.

1. D-glucarate transport via proton symport, reversible (GLCRt2r)
   D-Glucarate [extracellular space] + H+ [extracellular space] <=> D-Glucarate [cytosol] + H+ [cytosol]
   Genes: WP_030608310.1

2. 4-aminobutyrate/glutamate antiport (GLUABUTt7)
   4-Aminobutanoate [cytosol] + L-Glutamate [extracellular space] <=> L-Glutamate [cytosol] + 4-Aminobutanoate [extracellular space]
   Genes: WP_030612217.1

3. 3-hydroxycinnamic acid transport via proton symport, reversible (HCINNMt2r)
   3-hydroxycinnamic acid [extracellular space] + H+ [extracellular space] <=> 3-hydroxycinnamic acid [cytosol] + H+ [cytosol]
   Genes: WP_030598064.1

4. 3-(3-hydroxyphenyl)propionate transport via proton symport, reversible (HPPPNt2r)
   3-(3-hydroxy-phenyl)propionate [extracellular space] + H+ [extracellular space] <=> 3-(3-hydroxy-phenyl)propionate [cytosol] + H+ [cytosol]
   Genes: WP_030598064.1

Genes: WP_030608310.1, WP_030612217.1, WP_030598064.1